Organism: Physcomitrium patens
Source: MapMan bin assignment (MapMan store resource 542)

Genes assigned to this bin (1):
- pp3c3_37360v3.1

MapMan bin: Cell division > DNA replication > elongation > DNA-tracking platform > PCNA sliding clamp loader complex > component RFC4
Identifier: 13.1.3.4.2.4
Parent bin: Cell division > DNA replication > elongation > DNA-tracking platform > PCNA sliding clamp loader complex
